Tricarboxylic acid cycle in Sulfitobacter delicatus

Class: Carbohydrate metabolism. Proteins placed by automatic annotation (unreviewed entries).

Sub-pathway: isocitrate from oxaloacetate
Step 1 of 2: citrate synthase (unknown stereospecificity) (EC 2.3.3.16); citrate (Si)-synthase (EC 2.3.3.1). Genes: SAMN04489759_10428 (A0A1G7QEY2)
  oxaloacetate + acetyl-CoA + H2O = citrate + CoA + H(+) [RHEA:16845]
Step 2 of 2: aconitate hydratase (EC 4.2.1.3); 2-methylisocitrate dehydratase (EC 4.2.1.99). Genes: SAMN04489759_103206 (A0A1G7P2J5)
  citrate = D-threo-isocitrate [RHEA:10336]
  (2S,3R)-3-hydroxybutane-1,2,3-tricarboxylate = 2-methyl-cis-aconitate + H2O [RHEA:17941]

Sub-pathway: succinate from succinyl-CoA (ligase route)
Step 1 of 1: succinate--CoA ligase (ADP-forming) (EC 6.2.1.5); succinate--CoA ligase (GDP-forming) (EC 6.2.1.4). Genes: sucD (SAMN04489759_10880, A0A1G7UR34)
  succinate + ATP + CoA = succinyl-CoA + ADP + phosphate [RHEA:17661]
  GTP + succinate + CoA = succinyl-CoA + GDP + phosphate [RHEA:22120]
Step 1 of 1: succinate--CoA ligase (ADP-forming) (EC 6.2.1.5); succinate--CoA ligase (GDP-forming) (EC 6.2.1.4); malate--CoA ligase (EC 6.2.1.9). Genes: sucC (SAMN04489759_10882, A0A1G7UQP8)
  succinate + ATP + CoA = succinyl-CoA + ADP + phosphate [RHEA:17661]
  GTP + succinate + CoA = succinyl-CoA + GDP + phosphate [RHEA:22120]
  (S)-malate + ATP + CoA = (S)-malyl-CoA + ADP + phosphate [RHEA:26193]

Sub-pathway: fumarate from succinate (eukaryal route)
Step 1 of 1: succinate dehydrogenase (EC 1.3.5.1). Genes: SAMN04489759_10895 (A0A1G7URG0), SAMN04489759_10893 (A0A1G7URJ9)
  a quinone + succinate = fumarate + a quinol [RHEA:40523]

Sub-pathway: (S)-malate from fumarate
Step 1 of 1: fumarate hydratase (EC 4.2.1.2). Genes: fumC (SAMN04489759_104163, A0A1G7QT21)
  (S)-malate = fumarate + H2O [RHEA:12460]

Not placed at a step:
Other members. Genes: SAMN04489759_10892 (A0A1G7URB6)
